Vitamin B6 metabolism in Bacillus pseudofirmus OF4
Subsystem of AGORA2 Bacillus pseudofirmus OF4, a genome-scale metabolic model of Bacillus pseudofirmus OF4, version 2.01. It holds 8 reactions and 11 genes.

1. Erythrose 4-phosphate dehydrogenase (E4PD), EC 1.2.1.72
   D-Erythrose 4-phosphate + H2O + NAD+ ⇌ 4-Phospho-D-erythronate + 2 H+ + NADH  (cytosol)
   Genes: 398511.4.1024.peg

2. Erythronate 4-phosphate (4per) dehydrogenase (PERD), EC 1.1.1.290
   4-Phospho-D-erythronate + NAD+ ⇌ H+ + NADH + 2-Oxo-3-hydroxy-4-phosphobutanoate  (cytosol)
   Genes: 398511.4.2126_4.peg or 398511.4.2967_4.peg or 398511.4.3146_4.peg or 398511.4.918_4.peg

3. O-Phospho-4-hydroxy-L-threonine:2-oxoglutarate aminotransferase (OHPBAT), EC 2.6.1.52
   L-glutamate + 2-Oxo-3-hydroxy-4-phosphobutanoate ⇌ 2-Oxoglutarate + O-Phospho-4-hydroxy-L-threonine  (cytosol)
   Genes: 398511.4.2239.peg

4. 4-Hydroxy-L-threonine synthase (4HTHRS), EC 4.2.3.1
   H2O + O-Phospho-4-hydroxy-L-threonine → 4-Hydroxy-L-threonine + phosphate  (cytosol)
   Genes: g.1270.peg.4168 or g.1270.peg.2633

5. Pyridoxine biosynthesis glutamine amidotransferase (PLPS), EC 2.4.2.-
   Glyceraldehyde 3-phosphate + L-glutamine + D-ribulose 5-phosphate(2-) → L-glutamate + 3 H2O + H+ + phosphate + Pyridoxal 5-phosphate  (cytosol)
   Genes: 398511.4.peg.1558

6. Pyridoxamine Kinase (PYDAMK), EC 2.7.1.35
   ATP + Pyridoxamine → ADP + H+ + Pyridoxamine 5-phosphate  (cytosol)
   Genes: g.1270.peg.4105

7. Pyridoxal Kinase (PYDXK), EC 2.7.1.35
   ATP + Pyridoxal → ADP + H+ + Pyridoxal 5-phosphate  (cytosol)
   Genes: 398511.4.1430_12.peg

8. Pyridoxine Kinase (PYDXNK), EC 2.7.1.35
   ATP + Pyridoxine → ADP + H+ + Pyridoxine 5-phosphate  (cytosol)
   Genes: g.1270.peg.4105